RNA processing > organelle machinery > RNA modification > A-to-I RNA editing > chloroplast-tRNA adenosine deaminase
Chenopodium quinoa, MapMan bin assignment (MapMan store resource 546)

Identifier: 16.6.2.3.1
Parent bin: RNA processing > organelle machinery > RNA modification > A-to-I RNA editing

Genes assigned to this bin (2):
- aur62007761-ra
- aur62002956-ra
